Vitamin B6 metabolism in Blautia wexlerae ERR2230049
Subsystem of AGORA2 Blautia wexlerae ERR2230049, a genome-scale metabolic model of Blautia wexlerae ERR2230049, version 2.01. It holds 7 reactions and 4 genes.

- D-Erythrose 4-phosphate + Water + Nicotinamide adenine dinucleotide <=> 4-Phospho-D-erythronate + 2 proton + Nicotinamide adenine dinucleotide - reduced in the cytosol. Erythrose 4-phosphate dehydrogenase (EC 1.2.1.72), encoded by ERR2230049.contigs.RAST.CDS.2223.
- Glyceraldehyde 3-phosphate + L-glutamine + D-ribulose 5-phosphate(2-) => L-glutamate + 3 Water + proton + hydrogenphosphate + Pyridoxal 5-phosphate in the cytosol. Pyridoxine biosynthesis glutamine amidotransferase (EC 2.4.2.-), no gene assigned.
- L-glutamate + 2-Oxo-3-hydroxy-4-phosphobutanoate <=> 2-Oxoglutarate + O-Phospho-4-hydroxy-L-threonine in the cytosol. O-Phospho-4-hydroxy-L-threonine:2-oxoglutarate aminotransferase (EC 2.6.1.52), encoded by ERR2230049.contigs.RAST.CDS.2928.
- Water + O-Phospho-4-hydroxy-L-threonine => 4-Hydroxy-L-threonine + hydrogenphosphate in the cytosol. 4-Hydroxy-L-threonine synthase (EC 4.2.3.1), encoded by ERR2230049.contigs.RAST.CDS.1768.
- ATP + Pyridoxamine => ADP + proton + Pyridoxamine 5-phosphate in the cytosol. Pyridoxamine Kinase (EC 2.7.1.35), encoded by ERR2230049.contigs.RAST.CDS.2410.
- ATP + Pyridoxal => ADP + proton + Pyridoxal 5-phosphate in the cytosol. Pyridoxal Kinase (EC 2.7.1.35), encoded by ERR2230049.contigs.RAST.CDS.2410.
- ATP + Pyridoxine => ADP + proton + Pyridoxine 5-phosphate in the cytosol. Pyridoxine Kinase (EC 2.7.1.35), encoded by ERR2230049.contigs.RAST.CDS.2410.

Genes: ERR2230049.contigs.RAST.CDS.1768, ERR2230049.contigs.RAST.CDS.2223, ERR2230049.contigs.RAST.CDS.2928, ERR2230049.contigs.RAST.CDS.2410